D-gluconate degradation in Trypanosoma rangeli

Class: Carbohydrate acid metabolism. Proteins placed by automatic annotation (unreviewed entries).

Member: gluconokinase (EC 2.7.1.12). Genes: TraAM80_08190 (A0A3R7MBD0)
  D-gluconate + ATP = 6-phospho-D-gluconate + ADP + H(+) [RHEA:19433]
